A KEGG organism pathway
Organism: Pseudosulfitobacter sp. DSM 107133
Genes are placed on KEGG's reference pathway by orthology. The organism may not use every step.
Only part of this genome's gene assignments is listed here.

Reactions
* Benzonitrile => Benzamide. Benzonitrile + H2O <=> Benzamide (R05596, EC 4.2.1.84). Catalysed by nitrile hydratase subunit beta: DSM107133_01186.

This pathway is Aminobenzoate degradation - Pseudosulfitobacter sp. DSM 107133.
KEGG pathway psdm00627
Class: Metabolism > Xenobiotics biodegradation and metabolism
